# Nucleocytoplasmic transport - Bathycoccus prasinos
KEGG pathway bpg03013
Organism: Bathycoccus prasinos (Eukaryotes > Plants > Green algae > Mamiellophyceae)
Projected from a reference pathway through KEGG orthologs, so not all of it need apply to this organism.
Class: Genetic Information Processing > Translation

The exchange of molecules between the nucleus and cytoplasm is mediated through nuclear pore complexes (NPCs) embedded in the nuclear envelope. The NPC is composed of highly conserved, distinct structural modules: the inner pore ring, the cytoplasmic and nuclear rings as well as the cytoplasmic filaments and the nuclear basket. Nuclear transport receptors (e.g. importins and exportins) mediate translocation of cargos through the NPC. Cargo proteins harbouring a nuclear export signal (NES) bind to exportins and Ran-GTP to form an export complex in the nucleoplasm. Nuclear export of bulk mRNA is provided by the non-karyopherin transport proteins TAP-p15 in a Ran-GTP-independent manner. Several EJC factors are known to function in mRNA export.

Genes:
* Bathy02g06170: hypothetical protein [K18723]
* Bathy04g04250: hypothetical protein [K18655; EC 5.6.2.7]
* Bathy05g01710: Poly(A)+ RNA export protein [K14298]
* Bathy01g04340: hypothetical protein [K14297]
* Bathy03g02570: hypothetical protein [K14317]
* Bathy03g05760: nuclear pore complex protein-related (ISS) [K14318]
* Bathy03g04420: hypothetical protein [K14319]
* Bathy05g01300: hypothetical protein [K10577]
* Bathy10g03900: hypothetical protein [K10577]
* Bathy15g02310: hypothetical protein [K14301]
* Bathy12g01320: hypothetical protein [K14300]
* Bathy08g00530: structural constituent of nuclear pore, nucleoporin 62 [K14306]
* Bathy15g01160: hypothetical protein [K14308]
* Bathy06g05190: hypothetical protein [K14311]
* Bathy11g02230: hypothetical protein [K14312]
* Bathy08g02450: hypothetical protein [K09291]
* Bathy10g01060: hypothetical protein [K15042]
* Bathy18g00110: hypothetical protein [K14293]
* Bathy12g00920: hypothetical protein [K18752]
* Bathy04g01800: PREDICTED: similar to Zinc finger protein 271 (Zinc finger protein 7) (HZF7) (Zinc finger protein ZNFphex133) (Epstein-Barr virus-induced zinc finger protein) (ZNF-EB) (CT-ZFP48) (Zinc finger protein [K20221]
* Bathy09g00990: hypothetical protein [K20222]
* Bathy16g02250: hypothetical protein [K20223]
* Bathy04g01020: hypothetical protein [K20224]
* Bathy08g02320: hypothetical protein [K13151]
* Bathy03g02310: exportin-1 [K14290]
* Bathy15g01690: hypothetical protein [K18423]
* Bathy18g01530: hypothetical protein [K14288]
* Bathy02g00480: hypothetical protein [K25203]
* Bathy17g00870: hypothetical protein [K07936]
* Bathy04g02510: translation elongation factor-like protein [K03231]
* Bathy05g00060: hypothetical protein [K14291]
* Bathy02g04240: 50S ribosomal protein L27 [K12882]
* Bathy12g03480: hypothetical protein [K12883]
* Bathy16g00690: hypothetical protein [K07562]
* Bathy05g03110: RNA-binding protein 8A [K12876]
* Bathy15g01010: mago nashi [K12877]
* Bathy09g04680: hypothetical protein [K13025; EC 5.6.2.7]
* Bathy04g04540: THO complex subunit 4 [K12881]
* Bathy18g00500: hypothetical protein [K14327]
* Bathy12g02360: ATP-dependent RNA helicase DDX39 [K12812; EC 5.6.2.7]
* Bathy07g02060: THO complex subunit 3 [K12880]
